Metabolic network rhea_KLEP7 of Klebsiella pneumoniae subsp. pneumoniae (strain ATCC 700721 / MGH 78578): one group of reactions.

- UDP-4-amino-4-deoxy-L-arabinose formyltransferase: (6S)-5,6,7,8-tetrahydrofolate + H(+) + UDP-4-deoxy-4-formamido-beta-L-arabinose <=> (6R)-10-formyltetrahydrofolate + UDP-4-amino-4-deoxy-beta-L-arabinose [generic compartment 1]. Genes: KPN78578_38080
- 5-methyltetrahydropteroyltriglutamate--homocysteine S-methyltransferase: tetrahydropteroyltri-L-glutamate + L-methionine <=> L-homocysteine + 5-methyltetrahydropteroyltri-L-glutamate [generic compartment 1]. Genes: KPN78578_42690
- protein-L-isoaspartate(D-aspartate) O-methyltransferase: [protein]-L-isoaspartate alpha-methyl ester + S-adenosyl-L-homocysteine <=> [protein]-L-isoaspartate + S-adenosyl-L-methionine [generic compartment 1]. Genes: KPN78578_30450
- 23S rRNA (adenine(1618)-N(6))-methyltransferase: adenosine(1618) in 23S rRNA + S-adenosyl-L-methionine <=> N(6)-methyladenosine(1618) in 23S rRNA + S-adenosyl-L-homocysteine [generic compartment 1]. Genes: KPN78578_08110
- aminomethyltransferase: N(6)-[(R)-dihydrolipoyl]-L-lysyl-[protein] + (6R)-5,10-methylene-5,6,7,8-tetrahydrofolate + NH4(+) <=> N(6)-[(R)-S(8)-aminomethyldihydrolipoyl]-L-lysyl-[protein] + (6S)-5,6,7,8-tetrahydrofolate [generic compartment 1]. Genes: KPN78578_32770
- tRNA 5-(aminomethyl)-2-thiouridylate-methyltransferase: 5-methylaminomethyl-2-thiouridine(34) in tRNA + S-adenosyl-L-homocysteine <=> 5-aminomethyl-2-thiouridine(34) in tRNA + S-adenosyl-L-methionine [generic compartment 1]. Genes: KPN78578_26700
- 16S rRNA (adenine(1518)-N(6)/adenine(1519)-N(6))-dimethyltransferase: adenosine(1518)/adenosine(1519) in 16S rRNA + 4 S-adenosyl-L-methionine <=> N(6)-dimethyladenosine(1518)/N(6)-dimethyladenosine(1519) in 16S rRNA + 4 S-adenosyl-L-homocysteine [generic compartment 1]. Genes: KPN78578_00470
- methionyl-tRNA formyltransferase: N-formyl-L-methionyl-tRNA(fMet) + (6S)-5,6,7,8-tetrahydrofolate <=> L-methionyl-tRNA(fMet) + (6R)-10-formyltetrahydrofolate [generic compartment 1]. Genes: KPN78578_36510
- 2-methoxy-6-polyprenyl-1,4-benzoquinol methylase: a 2-methoxy-6-(all-trans-polyprenyl)benzene-1,4-diol + S-adenosyl-L-methionine <=> a 5-methoxy-2-methyl-3-(all-trans-polyprenyl)benzene-1,4-diol + S-adenosyl-L-homocysteine [generic compartment 1]. Genes: KPN78578_42730
- 2-polyprenyl-6-hydroxyphenol methylase: a 3-(all-trans-polyprenyl)benzene-1,2-diol + S-adenosyl-L-methionine <=> a 2-methoxy-6-(all-trans-polyprenyl)phenol + S-adenosyl-L-homocysteine [generic compartment 1]. Genes: KPN78578_25970
- tRNA (guanine(37)-N(1))-methyltransferase: guanosine(37) in tRNA + S-adenosyl-L-methionine <=> N(1)-methylguanosine(37) in tRNA + S-adenosyl-L-homocysteine [generic compartment 1]. Genes: KPN78578_28750
- demethylmenaquinone methyltransferase: a menaquinol + S-adenosyl-L-homocysteine <=> a 2-demethylmenaquinol + S-adenosyl-L-methionine [generic compartment 1]. Genes: KPN78578_42730
- tRNA (guanine(46)-N(7))-methyltransferase: N(7)-methylguanosine(46) in tRNA + S-adenosyl-L-homocysteine <=> guanosine(46) in tRNA + S-adenosyl-L-methionine [generic compartment 1]. Genes: KPN78578_33280
- tRNA (uracil(54)-C(5))-methyltransferase: 5-methyluridine(54) in tRNA + S-adenosyl-L-homocysteine <=> uridine(54) in tRNA + S-adenosyl-L-methionine [generic compartment 1]. Genes: KPN78578_42090
- 23S rRNA (uridine(2552)-2'-O)-methyltransferase: uridine(2552) in 23S rRNA + S-adenosyl-L-methionine <=> 2'-O-methyluridine(2552) in 23S rRNA + S-adenosyl-L-homocysteine [generic compartment 1]. Genes: KPN78578_35580
- 16S rRNA (guanine(527)-N(7))-methyltransferase: guanosine(527) in 16S rRNA + S-adenosyl-L-methionine <=> N(7)-methylguanosine(527) in 16S rRNA + S-adenosyl-L-homocysteine [generic compartment 1]. Genes: KPN78578_41040
- 16S rRNA (guanine(1207)-N(2))-methyltransferase: guanosine(1207) in 16S rRNA + S-adenosyl-L-methionine <=> N(2)-methylguanosine(1207) in 16S rRNA + S-adenosyl-L-homocysteine [generic compartment 1]. Genes: KPN78578_47460
- 23S rRNA (guanine(2445)-N(2))-methyltransferase: guanosine(2445) in 23S rRNA + S-adenosyl-L-methionine <=> N(2)-methylguanosine(2445) in 23S rRNA + S-adenosyl-L-homocysteine [generic compartment 1]. Genes: KPN78578_09520
- 23S rRNA (guanine(1835)-N(2))-methyltransferase: guanosine(1835) in 23S rRNA + S-adenosyl-L-methionine <=> N(2)-methylguanosine(1835) in 23S rRNA + S-adenosyl-L-homocysteine [generic compartment 1]. Genes: KPN78578_34820
- 16S rRNA (cytosine(967)-C(5))-methyltransferase: 5-methylcytidine(967) in 16S rRNA + S-adenosyl-L-homocysteine <=> cytidine(967) in 16S rRNA + S-adenosyl-L-methionine [generic compartment 1]. Genes: KPN78578_36520
- 23S rRNA (pseudouridine(1915)-N(3))-methyltransferase: pseudouridine(1915) in 23S rRNA + S-adenosyl-L-methionine <=> N(3)-methylpseudouridine(1915) in 23S rRNA + S-adenosyl-L-homocysteine [generic compartment 1]. Genes: KPN78578_06570
- 16S rRNA (cytosine(1407)-C(5))-methyltransferase: cytidine(1407) in 16S rRNA + S-adenosyl-L-methionine <=> 5-methylcytidine(1407) in 16S rRNA + S-adenosyl-L-homocysteine [generic compartment 1]. Genes: KPN78578_23160
- 23S rRNA (cytidine(2498)-2'-O)-methyltransferase: cytidine(2498) in 23S rRNA + S-adenosyl-L-methionine <=> 2'-O-methylcytidine(2498) in 23S rRNA + S-adenosyl-L-homocysteine [generic compartment 1]. Genes: KPN78578_30970
- 23S rRNA (uracil(1939)-C(5))-methyltransferase: 5-methyluridine(1939) in 23S rRNA + S-adenosyl-L-homocysteine <=> uridine(1939) in 23S rRNA + S-adenosyl-L-methionine [generic compartment 1]. Genes: KPN78578_30670
- 23S rRNA (cytosine(1962)-C(5))-methyltransferase: cytidine(1962) in 23S rRNA + S-adenosyl-L-methionine <=> 5-methylcytidine(1962) in 23S rRNA + S-adenosyl-L-homocysteine [generic compartment 1]. Genes: KPN78578_09760
- 23S rRNA (adenine(2503)-C(2))-methyltransferase: 2 oxidized [2Fe-2S]-[ferredoxin] + 2-methyladenosine(2503) in 23S rRNA + S-adenosyl-L-homocysteine + 5'-deoxyadenosine + L-methionine <=> 2 reduced [2Fe-2S]-[ferredoxin] + adenosine(2503) in 23S rRNA + 2 S-adenosyl-L-methionine [generic compartment 1]. Genes: KPN78578_27960
- 16S rRNA (cytosine(1402)-N(4))-methyltransferase: cytidine(1402) in 16S rRNA + S-adenosyl-L-methionine <=> N(4)-methylcytidine(1402) in 16S rRNA + S-adenosyl-L-homocysteine [generic compartment 1]. Genes: KPN78578_00850
- tRNA (cytidine(32)/uridine(32)-2'-O)-methyltransferase: cytidine(32) in tRNA + S-adenosyl-L-methionine <=> 2'-O-methylcytidine(32) in tRNA + S-adenosyl-L-homocysteine [generic compartment 1]. Genes: KPN78578_28130
- tRNA (cytidine(32)/uridine(32)-2'-O)-methyltransferase: uridine(32) in tRNA + S-adenosyl-L-methionine <=> 2'-O-methyluridine(32) in tRNA + S-adenosyl-L-homocysteine [generic compartment 1]. Genes: KPN78578_28130
- tRNA1(Val) (adenine(37)-N(6))-methyltransferase: adenosine(37) in tRNA1(Val) + S-adenosyl-L-methionine <=> N(6)-methyladenosine(37) in tRNA1(Val) + S-adenosyl-L-homocysteine [generic compartment 1]. Genes: KPN78578_28490
- 16S rRNA (guanine(1516)-N(2))-methyltransferase: guanosine(1516) in 16S rRNA + S-adenosyl-L-methionine <=> N(2)-methylguanosine(1516) in 16S rRNA + S-adenosyl-L-homocysteine [generic compartment 1]. Genes: KPN78578_38250
- 23S rRNA (adenine(2503)-C(2))-methyltransferase: 2 oxidized [2Fe-2S]-[ferredoxin] + 2-methyladenosine(37) in tRNA + S-adenosyl-L-homocysteine + 5'-deoxyadenosine + L-methionine <=> 2 reduced [2Fe-2S]-[ferredoxin] + adenosine(37) in tRNA + 2 S-adenosyl-L-methionine [generic compartment 1]. Genes: KPN78578_27960
- 23S rRNA (guanine(2069)-N(7))-methyltransferase: N(2)-methylguanosine(2069) in 23S rRNA + S-adenosyl-L-homocysteine <=> guanosine(2069) in 23S rRNA + S-adenosyl-L-methionine [generic compartment 1]. Genes: KPN78578_09520
- 3-demethylubiquinol 3-O-methyltransferase: a 3-demethylubiquinol + S-adenosyl-L-methionine <=> a ubiquinol + S-adenosyl-L-homocysteine [generic compartment 1]. Genes: KPN78578_25970
- acetyl-CoA carboxytransferase: N(6)-biotinyl-L-lysyl-[protein] + malonyl-CoA <=> N(6)-carboxybiotinyl-L-lysyl-[protein] + acetyl-CoA [generic compartment 1]. Genes: KPN78578_01970 or KPN78578_26620
- glycine hydroxymethyltransferase: (6S)-5,6,7,8-tetrahydrofolate + L-serine <=> (6R)-5,10-methylene-5,6,7,8-tetrahydrofolate + glycine + H2O [generic compartment 1]. Genes: KPN78578_28250
- 3-methyl-2-oxobutanoate hydroxymethyltransferase: (6S)-5,6,7,8-tetrahydrofolate + 2-dehydropantoate <=> (6R)-5,10-methylene-5,6,7,8-tetrahydrofolate + 3-methyl-2-oxobutanoate + H2O [generic compartment 1]. Genes: KPN78578_01400
- thymidylate synthase: (6R)-5,10-methylene-5,6,7,8-tetrahydrofolate + dUMP <=> dTMP + 7,8-dihydrofolate [generic compartment 1]. Genes: KPN78578_31730
- phosphoribosylaminoimidazolecarboxamide formyltransferase: 5-amino-1-(5-phospho-beta-D-ribosyl)imidazole-4-carboxamide + (6R)-10-formyltetrahydrofolate <=> (6S)-5,6,7,8-tetrahydrofolate + 5-formamido-1-(5-phospho-D-ribosyl)imidazole-4-carboxamide [generic compartment 1]. Genes: KPN78578_43230
- cobalt-precorrin-5B (C(1))-methyltransferase: S-adenosyl-L-homocysteine + Cobalt-precorrin 6 <=> S-adenosyl-L-methionine + Co-precorrin-5B [generic compartment 1]. Genes: KPN78578_31340
- uroporphyrinogen-III C-methyltransferase: 2 S-adenosyl-L-homocysteine + precorrin-2 + H(+) <=> 2 S-adenosyl-L-methionine + uroporphyrinogen III [generic compartment 1]. Genes: KPN78578_37170 or KPN78578_30550
- aspartate carbamoyltransferase: L-aspartate + carbamoyl phosphate <=> N-carbamoyl-L-aspartate + H(+) + phosphate [generic compartment 1]. Genes: KPN78578_45840

Group: Transferases: transferring one-carbon groups (EC 2.1)
